Organism: Thermoflavimicrobium daqui. Proteins placed by automatic annotation (unreviewed entries).

Member: enoyl-[acyl-carrier-protein] reductase (NADH) (EC 1.3.1.9); trans-2-enoyl-CoA reductase (NAD(+)) (EC 1.3.1.44). Genes: fabV (DL897_05930, A0A364K5M9)
  a 2,3-saturated acyl-[ACP] + NAD(+) = a (2E)-enoyl-[ACP] + NADH + H(+) [RHEA:10240]
  a 2,3-saturated acyl-CoA + NAD(+) = a (2E)-enoyl-CoA + NADH + H(+) [RHEA:18177]
Member: beta-ketoacyl-[acyl-carrier-protein] synthase III (EC 2.3.1.180); branched-chain beta-ketoacyl-[acyl-carrier-protein] synthase (EC 2.3.1.300). Genes: fabH (DL897_07205, A0A364K6C6), fabH (DL897_03865, A0A364K766)
  malonyl-[ACP] + acetyl-CoA + H(+) = 3-oxobutanoyl-[ACP] + CO2 + CoA [RHEA:12080]
  2-methylpropanoyl-CoA + malonyl-[ACP] + H(+) = 4-methyl-3-oxopentanoyl-[ACP] + CO2 + CoA [RHEA:42268]
  3-methylbutanoyl-CoA + malonyl-[ACP] + H(+) = 5-methyl-3-oxohexanoyl-[ACP] + CO2 + CoA [RHEA:42272]
  (2S)-2-methylbutanoyl-CoA + malonyl-[ACP] + H(+) = (4S)-4-methyl-3-oxohexanoyl-[ACP] + CO2 + CoA [RHEA:42276]
Member: 3-oxoacyl-[acyl-carrier-protein] reductase (EC 1.1.1.100). Genes: DL897_03875 (A0A364K784)
  a (3R)-hydroxyacyl-[ACP] + NADP(+) = a 3-oxoacyl-[ACP] + NADPH + H(+) [RHEA:17397]
Member: beta-ketoacyl-[acyl-carrier-protein] synthase I (EC 2.3.1.41); beta-ketoacyl-[acyl-carrier-protein] synthase II (EC 2.3.1.179). Genes: fabF (DL897_10305, A0A364K487), fabF (DL897_06565, A0A364K620), fabF (DL897_03885, A0A364K762)
  a fatty acyl-[ACP] + malonyl-[ACP] + H(+) = a 3-oxoacyl-[ACP] + holo-[ACP] + CO2 [RHEA:22836]
  (9Z)-hexadecenoyl-[ACP] + malonyl-[ACP] + H(+) = 3-oxo-(11Z)-octadecenoyl-[ACP] + holo-[ACP] + CO2 [RHEA:55040]
Other members. Genes: acpP (DL897_03880, A0A364K796), DL897_00485 (A0A364K8E4)

Pathway: fatty acid biosynthesis (lipid metabolism) in Thermoflavimicrobium daqui.
